Pyruvate fermentation in Oceanobacillus sojae

Class: Fermentation. Proteins placed by automatic annotation (unreviewed entries).

Sub-pathway: formate from pyruvate
Step 1 of 1: formate C-acetyltransferase (EC 2.3.1.54). Genes: pflB (OSO01_41170, A0A511ZPL7)
  formate + acetyl-CoA = pyruvate + CoA [RHEA:11844]
